Acetoin degradation in Gordonia desulfuricans

Class: Ketone degradation. Proteins placed by automatic annotation (unreviewed entries).

Other members. Genes: GYA93_07490 (A0A7K3LME2)
